# Two-component system - Myroides profundi
KEGG pathway mpw02020
Organism: Myroides profundi (Prokaryotes > Bacteria > Bacteroidota > Myroides)
The steps and any description are KEGG's general ones. This genome's genes are matched to them by orthology.
Class: Environmental Information Processing > Signal transduction

Interactions and regulation (reference wiring, genes placed by orthology)
Orthophosphate is linked to MPR_3076 [phoR]/MPR_1558 [phoR]/MPR_3446 [phoR] (relation type not given).
MPR_3076 [phoR]/MPR_1558 [phoR]/MPR_3446 [phoR] activates MPR_3447 [phoB1] by phosphorylation.
MPR_3447 [phoB1] induces expression of MPR_1668 [ALP] and MPR_0153 [phoD].

Genes
MPR_3076: two-component system, OmpR family, phosphate regulon sensor histidine kinase PhoR [K07636; EC 2.7.13.3]
MPR_1558: two-component system, OmpR family, phosphate regulon sensor histidine kinase PhoR [K07636; EC 2.7.13.3]
MPR_3446: two-component system, OmpR family, phosphate regulon sensor histidine kinase PhoR [K07636; EC 2.7.13.3]
MPR_3447: two-component system, OmpR family, alkaline phosphatase synthesis response regulator PhoP [K07658]
MPR_1668: alkaline phosphatase [K01077; EC 3.1.3.1]
MPR_0153: alkaline phosphatase D [K01113; EC 3.1.3.1]
MPR_1903: ABC-type phosphate transport system, periplasmic component [K02040]
MPR_3077: response regulator [K07659]
MPR_2105: Cu(I)/Ag(I) efflux system membrane protein CusB/SilB [K07798]
MPR_2103: Cu(I)/Ag(I) efflux system membrane protein CusA/SilA [K07787]
MPR_1836: cytochrome c oxidase assembly protein subunit 15 [K02259; EC 1.17.99.9]
MPR_2633: chromosomal replication initiator protein [K02313]
MPR_0709: hypothetical protein [K19611]
MPR_3389: histidine kinase [K13532; EC 2.7.13.3]
MPR_1224: MFS transporter, DHA2 family, multidrug resistance protein B [K07786]
MPR_1727: glutamine synthetase [K01915; EC 6.3.1.2]
MPR_1076: chemotaxis protein CheY [K07713]
MPR_0827: acetyl-CoA C-acetyltransferase [K00626; EC 2.3.1.9]
MPR_2814: acetyl-CoA C-acetyltransferase [K00626; EC 2.3.1.9]
MPR_0504: RNA polymerase sigma-54 factor [K03092]
MPR_1767: hypothetical protein [K10914]
MPR_2790: glutaminase [K01425; EC 3.5.1.2]
MPR_3466: cytochrome C552 [K08738]
MPR_0815: cytochrome C [K08738]
MPR_1643: cytochrome c oxidase cbb3-type subunit I [K00404; EC 7.1.1.9]
MPR_1644: cytochrome c oxidase cbb3-type subunit II [K00405]
MPR_0798: cytochrome c oxidase cbb3-type subunit I/II [K15862; EC 7.1.1.9]
MPR_0799: cytochrome c oxidase, cbb3-type subunit IV [K00407]
MPR_0800: cytochrome c oxidase cbb3-type subunit III [K00406]
MPR_0549: outer membrane channel protein [K12340]
MPR_3427: outer membrane channel protein [K12340]
MPR_0469: transporter [K12340]
MPR_0581: transporter [K12340]
MPR_2052: membrane protein [K12340]
MPR_1226: transporter [K12340]
MPR_1431: transporter [K12340]
MPR_2932: polysaccharide export outer membrane protein [K01991]
MPR_2634: protein-tyrosine phosphatase [K25307; EC 3.1.3.48]
MPR_2933: tyrosine-protein kinase [K16692; EC 2.7.10.3]
MPR_2209: UDP-N-acetylglucosamine 2-epimerase (non-hydrolysing) [K01791; EC 5.1.3.14]
MPR_2208: UDP-N-acetyl-D-mannosaminuronic acid dehydrogenase [K02472; EC 1.1.1.336]
